# DNA replication - Mustela lutreola (European mink)
KEGG pathway mlk03030
Organism: Mustela lutreola (European mink) (Eukaryotes > Animals > Mammals > Carnivora)
Genes are placed on KEGG's reference pathway by orthology. The organism may not use every step.
Class: Genetic Information Processing > Replication and repair

## Genes
  MCM5 (131839402): DNA replication licensing factor MCM5 [K02209; EC 5.6.2.3]
  MCM7 (131819101): DNA replication licensing factor MCM7 isoform X1 [K02210; EC 5.6.2.3]
  MCM4 (131826854): DNA replication licensing factor MCM4 [K02212; EC 5.6.2.3]
  POLA1 (131821168): DNA polymerase alpha catalytic subunit isoform X1 [K02320; EC 2.7.7.7]
  POLA2 (131815247): DNA polymerase alpha subunit B isoform X1 [K02321]
  POLE (131811281): DNA polymerase epsilon catalytic subunit A isoform X1 [K02324; EC 2.7.7.7]
  POLE2 (131836522): DNA polymerase epsilon subunit 2 isoform X1 [K02325; EC 2.7.7.7]
  POLE3 (131812833): DNA polymerase epsilon subunit 3 [K02326; EC 2.7.7.7]
  POLD1 (131817541): DNA polymerase delta catalytic subunit [K02327; EC 2.7.7.7]
  POLD2 (131829203): DNA polymerase delta subunit 2 isoform X1 [K02328]
  131833784: LOW QUALITY PROTEIN: DNA polymerase delta subunit 2-like [K02328]
  MCM2 (131824307): DNA replication licensing factor MCM2 [K02540; EC 5.6.2.3]
  MCM3 (131834089): DNA replication licensing factor MCM3 [K02541; EC 5.6.2.3]
  MCM6 (131826964): DNA replication licensing factor MCM6 [K02542; EC 5.6.2.3]
  PRIM1 (131838583): DNA primase small subunit [K02684; EC 2.7.7.102]
  PRIM2 (131834137): DNA primase large subunit isoform X1 [K02685]
  SSBP1 (131829860): single-stranded DNA-binding protein, mitochondrial [K03111]
  RNASEH1 (131807434): ribonuclease H1 [K03469; EC 3.1.26.4]
  POLD3 (131807397): DNA polymerase delta subunit 3 [K03504]
  POLD4 (131816388): DNA polymerase delta subunit 4 isoform X1 [K03505]
  POLE4 (131840348): DNA polymerase epsilon subunit 4 isoform X1 [K03506; EC 2.7.7.7]
  FEN1 (131813711): flap endonuclease 1 [K04799; EC 3.1.-.-]
  PCNA (131808017): proliferating cell nuclear antigen [K04802]
  RPA1 (131815960): replication protein A 70 kDa DNA-binding subunit isoform X1 [K07466]
  RPA2 (131809664): replication protein A 32 kDa subunit [K10739]
  RPA3 (131829429): replication protein A 14 kDa subunit [K10740]
  RPA4 (131822089): LOW QUALITY PROTEIN: replication protein A 30 kDa subunit [K10741]
  DNA2 (131828898): DNA replication ATP-dependent helicase\/nuclease DNA2 [K10742; EC 5.6.2.3, 3.1.-.-]
  131823585: ribonuclease H2 subunit A isoform X1 [K10743; EC 3.1.26.4]
  RNASEH2B (131813567): ribonuclease H2 subunit B isoform X1 [K10744]
  RNASEH2C (131815602): ribonuclease H2 subunit C [K10745]
  LIG1 (131818815): DNA ligase 1 [K10747; EC 6.5.1.1, 6.5.1.6, 6.5.1.7]
  RFC1 (131824816): replication factor C subunit 1 [K10754]
  RFC2 (131819693): replication factor C subunit 2 isoform X1 [K10755]
  RFC4 (131824750): replication factor C subunit 4 [K10755]
  RFC5 (131810920): replication factor C subunit 5 [K10756]
  RFC3 (131813847): replication factor C subunit 3 [K10756]
